Pathway: Thiamine metabolism - Metallosphaera hakonensis JCM 8857 = DSM 7519
KEGG pathway mhk00730
Organism: Metallosphaera hakonensis JCM 8857 = DSM 7519 (Prokaryotes > Archaea > Thermoproteota > Metallosphaera)
Genes are placed on KEGG's reference pathway by orthology. The organism may not use every step.
Class: Metabolism > Metabolism of cofactors and vitamins

Thiamine biosynthesis, archaea, AIR (+ NAD+) => TMP/TPP (module M00896, partly present)
1. Glycine + NAD+ => ADP-5-ethyl-4-methylthiazole-2-carboxylate. NAD+ + Glycine + Hydrogen sulfide <=> Nicotinamide + ADP-5-ethyl-4-methylthiazole-2-carboxylate + 3 H2O (R12026, EC 2.4.2.59). Catalysed by sulfide-dependent adenosine diphosphate thiazole synthase: DFR87_07430.
2. ADP-5-ethyl-4-methylthiazole-2-carboxylate => 2-(2-Carboxy-4-methylthiazol-5-yl)ethyl phosphate. Reaction R10711. No gene is listed for this step.
3. New starting compound: Aminoimidazole ribotide => 4-Amino-2-methyl-5-(phosphooxymethyl)pyrimidine. Reaction R03472. No gene is listed for this step.
4. 4-Amino-2-methyl-5-(phosphooxymethyl)pyrimidine => 4-Amino-5-hydroxymethyl-2-methylpyrimidine diphosphate. ATP + 4-Amino-2-methyl-5-(phosphooxymethyl)pyrimidine <=> ADP + 4-Amino-5-hydroxymethyl-2-methylpyrimidine diphosphate (R04509, EC 2.7.4.7). Catalysed by hydroxymethylpyrimidine kinase / phosphomethylpyrimidine kinase / thiamine-phosphate diphosphorylase: thiD (DFR87_02965).
5. 4-Amino-5-hydroxymethyl-2-methylpyrimidine diphosphate + 2-(2-Carboxy-4-methylthiazol-5-yl)ethyl phosphate => Thiamin monophosphate. 4-Amino-5-hydroxymethyl-2-methylpyrimidine diphosphate + 2-(2-Carboxy-4-methylthiazol-5-yl)ethyl phosphate <=> Thiamin monophosphate + Diphosphate + CO2 (R10712, EC 2.5.1.3). Catalysed by hydroxymethylpyrimidine kinase / phosphomethylpyrimidine kinase / thiamine-phosphate diphosphorylase: thiD; thiamine-phosphate diphosphorylase: DFR87_02705.
6. Thiamin monophosphate => Thiamin diphosphate. ATP + Thiamin monophosphate <=> ADP + Thiamin diphosphate (R00617, EC 2.7.4.16). Catalysed by thiamine-monophosphate kinase: DFR87_07070.

Thiamine salvage pathway, HMP/HET => TMP (module M00899, partly present)
1. 5-(2-Hydroxyethyl)-4-methylthiazole => 4-Methyl-5-(2-phosphooxyethyl)thiazole. Reaction R04448. No gene is listed for this step.
2. New starting compound: 4-Amino-5-hydroxymethyl-2-methylpyrimidine => 4-Amino-2-methyl-5-(phosphooxymethyl)pyrimidine. ATP + 4-Amino-5-hydroxymethyl-2-methylpyrimidine <=> ADP + 4-Amino-2-methyl-5-(phosphooxymethyl)pyrimidine (R03471, EC 2.7.1.49). Catalysed by hydroxymethylpyrimidine kinase / phosphomethylpyrimidine kinase / thiamine-phosphate diphosphorylase: thiD.
3. 4-Amino-2-methyl-5-(phosphooxymethyl)pyrimidine => 4-Amino-5-hydroxymethyl-2-methylpyrimidine diphosphate. Reaction R04509 (thiD), as in step 4 of module M00896.
4. 4-Amino-5-hydroxymethyl-2-methylpyrimidine diphosphate + 4-Methyl-5-(2-phosphooxyethyl)thiazole => Thiamin monophosphate. 4-Amino-5-hydroxymethyl-2-methylpyrimidine diphosphate + 4-Methyl-5-(2-phosphooxyethyl)thiazole <=> Diphosphate + Thiamin monophosphate (R03223, EC 2.5.1.3). Catalysed by hydroxymethylpyrimidine kinase / phosphomethylpyrimidine kinase / thiamine-phosphate diphosphorylase: thiD; thiamine-phosphate diphosphorylase: DFR87_02705.

Further reactions
Thiamin diphosphate => Thiamin monophosphate. Thiamin diphosphate + H2O <=> Thiamin monophosphate + Orthophosphate (R00615, EC 3.6.1.15). Catalysed by nucleoside-triphosphatase: DFR87_03355.
Thiamin diphosphate => Thiamin triphosphate. Thiamin diphosphate + ADP <=> Thiamin triphosphate + AMP (R11319, EC 2.7.4.3). Catalysed by adenylate kinase: DFR87_06395.
Thiamine => 4-Amino-5-hydroxymethyl-2-methylpyrimidine + 5-(2-Hydroxyethyl)-4-methylthiazole. Thiamine + H2O <=> 4-Amino-5-hydroxymethyl-2-methylpyrimidine + 5-(2-Hydroxyethyl)-4-methylthiazole + H+ (R02133, EC 3.5.99.2). Catalysed by thiaminase (transcriptional activator TenA): tenA (DFR87_12335).
4-Amino-5-aminomethyl-2-methylpyrimidine => 4-Amino-5-hydroxymethyl-2-methylpyrimidine. 4-Amino-5-aminomethyl-2-methylpyrimidine + H2O <=> 4-Amino-5-hydroxymethyl-2-methylpyrimidine + Ammonia (R09993, EC 3.5.99.2). Catalysed by thiaminase (transcriptional activator TenA): tenA.
